Organism: Rhizobium rhizogenes K84. Proteins placed by automatic annotation (unreviewed entries).

Member: phosphatidylglycerol--prolipoprotein diacylglyceryl transferase (EC 2.5.1.145). Genes: lgt (Arad_3177, B9J783)
  L-cysteinyl-[prolipoprotein] + a 1,2-diacyl-sn-glycero-3-phospho-(1'-sn-glycerol) = an S-1,2-diacyl-sn-glyceryl-L-cysteinyl-[prolipoprotein] + sn-glycerol 1-phosphate + H(+) [RHEA:56712]

Pathway: lipoprotein biosynthesis (diacylglyceryl transfer) (protein modification) in Rhizobium rhizogenes K84.
